Biosynthesis of various alkaloids - Glacieibacterium megasporae
KEGG pathway pmea00996
Organism: Glacieibacterium megasporae (Prokaryotes > Bacteria > Alphaproteobacteria > Glacieibacterium)
The steps and any description are KEGG's general ones. This genome's genes are matched to them by orthology.
Class: Metabolism > Biosynthesis of other secondary metabolites

Reactions:
  Feruloyl-CoA => 4-Hydroxy-3-methoxyphenyl-beta-hydroxypropanoyl-CoA. Feruloyl-CoA + H2O <=> 4-Hydroxy-3-methoxyphenyl-beta-hydroxypropanoyl-CoA (R05772, EC 4.1.2.61). Catalysed by feruloyl-CoA hydratase/lyase: KTC28_18695, KTC28_03850.
  4-Hydroxy-3-methoxyphenyl-beta-hydroxypropanoyl-CoA <=> 4-Hydroxy-3-methoxy-benzaldehyde + Acetyl-CoA (R05773, EC 4.1.2.61). Catalysed by feruloyl-CoA hydratase/lyase: KTC28_18695, KTC28_03850.
